# Pyrimidine metabolism - Candidatus Methylospira mobilis
KEGG pathway mmob00240
Organism: Candidatus Methylospira mobilis (Prokaryotes > Bacteria > other Gammaproteobacteria > Methylospira)
Projected from a reference pathway through KEGG orthologs, so not all of it need apply to this organism.
Class: Metabolism > Nucleotide metabolism

Pyrimidine deoxyribonucleotide biosynthesis, UDP => dTTP (module M00938, complete in this genome)
(1) UDP => dUDP. dUDP + Thioredoxin disulfide + H2O <=> Thioredoxin + UDP (R02018, EC 1.17.4.1). Catalysed by ribonucleoside-diphosphate reductase alpha chain: F6R98_08305; ribonucleoside-diphosphate reductase beta chain: F6R98_08320.
(2) dUDP <=> dUTP. ATP + dUDP <=> ADP + dUTP (R02331, EC 2.7.4.6). Catalysed by nucleoside-diphosphate kinase: F6R98_16970.
(3) dUTP => dUMP. dUTP + H2O <=> dUMP + Diphosphate (R02100, EC 3.6.1.23). Catalysed by dUTP diphosphatase: F6R98_15420.
(4) dUMP => dTMP. dUMP + 5,10-Methylenetetrahydrofolate <=> Dihydrofolate + dTMP (R02101, EC 2.1.1.45). Catalysed by thymidylate synthase: thyA (F6R98_05320).
(5) dTMP => dTDP. ATP + dTMP <=> ADP + dTDP (R02094, EC 2.7.4.9). Catalysed by dTMP kinase: F6R98_14075.
(6) dTDP <=> dTTP. ATP + dTDP <=> ADP + dTTP (R02093, EC 2.7.4.6). Catalysed by nucleoside-diphosphate kinase: F6R98_16970.

Pyrimidine ribonucleotide biosynthesis, UMP => UDP/UTP,CDP/CTP (module M00052, complete in this genome)
(1) UMP <=> UDP. ATP + UMP <=> ADP + UDP (R00158, EC 2.7.4.22). Catalysed by uridylate kinase: F6R98_04420.
(2) UDP <=> UTP. ATP + UDP <=> ADP + UTP (R00156, EC 2.7.4.6). Catalysed by nucleoside-diphosphate kinase: F6R98_16970.
(3) UTP => CTP. ATP + UTP + Ammonia <=> ADP + Orthophosphate + CTP (R00571, EC 6.3.4.2). Catalysed by CTP synthase: F6R98_16540. Alternatively: ATP + UTP + L-Glutamine + H2O <=> ADP + Orthophosphate + CTP + L-Glutamate (R00573, EC 6.3.4.2). Catalysed by CTP synthase: F6R98_16540.
(4) CTP <=> CDP. ATP + CDP <=> ADP + CTP (R00570, EC 2.7.4.6). Catalysed by nucleoside-diphosphate kinase: F6R98_16970.

Deoxyribonucleotide biosynthesis, ADP/GDP/CDP/UDP => dATP/dGTP/dCTP/dUTP (module M00053, complete in this genome)
(1) ADP => dADP. dADP + Thioredoxin disulfide + H2O <=> Thioredoxin + ADP (R02017, EC 1.17.4.1). Catalysed by ribonucleoside-diphosphate reductase alpha chain: F6R98_08305; ribonucleoside-diphosphate reductase beta chain: F6R98_08320.
(2) dADP => dATP. ATP + dADP <=> ADP + dATP (R01137, EC 2.7.4.6). Catalysed by nucleoside-diphosphate kinase: F6R98_16970.
(3) New starting compound: GDP => dGDP. dGDP + Thioredoxin disulfide + H2O <=> GDP + Thioredoxin (R02019, EC 1.17.4.1). Catalysed by ribonucleoside-diphosphate reductase alpha chain: F6R98_08305; ribonucleoside-diphosphate reductase beta chain: F6R98_08320.
(4) dGDP => dGTP. ATP + dGDP <=> ADP + dGTP (R01857, EC 2.7.4.6). Catalysed by nucleoside-diphosphate kinase: F6R98_16970.
(5) New starting compound: CDP => dCDP. dCDP + Thioredoxin disulfide + H2O <=> Thioredoxin + CDP (R02024, EC 1.17.4.1). Catalysed by ribonucleoside-diphosphate reductase alpha chain: F6R98_08305; ribonucleoside-diphosphate reductase beta chain: F6R98_08320.
(6) dCDP <=> dCTP. ATP + dCDP <=> ADP + dCTP (R02326, EC 2.7.4.6). Catalysed by nucleoside-diphosphate kinase: F6R98_16970.
(7) New starting compound: UDP => dUDP. Reaction R02018 (F6R98_08305, F6R98_08320), as in step 1 of module M00938.
(8) dUDP <=> dUTP. Reaction R02331 (F6R98_16970), as in step 2 of module M00938.

De novo pyrimidine biosynthesis, glutamine (+ PRPP) => UMP (module M00051, partly present)
(1) L-Glutamine => Carbamoyl phosphate. 2 ATP + L-Glutamine + HCO3- + H2O <=> 2 ADP + Orthophosphate + L-Glutamate + Carbamoyl phosphate (R00575, EC 6.3.5.5). Catalysed by carbamoyl-phosphate synthase large subunit: carB (F6R98_10115); carbamoyl-phosphate synthase small subunit: carA (F6R98_10120).
(2) Carbamoyl phosphate => N-Carbamoyl-L-aspartate. Carbamoyl phosphate + L-Aspartate <=> Orthophosphate + N-Carbamoyl-L-aspartate (R01397, EC 2.1.3.2). Catalysed by aspartate carbamoyltransferase catalytic subunit: F6R98_06750.
(3) N-Carbamoyl-L-aspartate <=> (S)-Dihydroorotate. (S)-Dihydroorotate + H2O <=> N-Carbamoyl-L-aspartate (R01993, EC 3.5.2.3). Catalysed by dihydroorotase: F6R98_06755, pyrC (F6R98_08225).
(4) (S)-Dihydroorotate <=> Orotate. (S)-Dihydroorotate + Fumarate <=> Orotate + Succinate (R01867, EC 1.3.98.1). Catalysed by dihydroorotate dehydrogenase (fumarate): F6R98_04715. Alternatively: (S)-Dihydroorotate + Quinone <=> Orotate + Hydroquinone (R01868, EC 1.3.5.2). Catalysed by dihydroorotate dehydrogenase: F6R98_17680.
(5) Orotate + 5-Phospho-alpha-D-ribose 1-diphosphate <=> Orotidine 5'-phosphate. Orotidine 5'-phosphate + Diphosphate <=> Orotate + 5-Phospho-alpha-D-ribose 1-diphosphate (R01870, EC 2.4.2.10). Catalysed by orotate phosphoribosyltransferase: pyrE (F6R98_17610).
(6) Orotidine 5'-phosphate => UMP. Orotidine 5'-phosphate <=> UMP + CO2 (R00965, EC 4.1.1.23). Catalysed by orotidine-5'-phosphate decarboxylase: pyrF (F6R98_16855).

Further reactions
- Uracil => UMP. UMP + Diphosphate <=> Uracil + 5-Phospho-alpha-D-ribose 1-diphosphate (R00966, EC 2.4.2.9). Catalysed by pyrimidine operon attenuation protein / uracil phosphoribosyltransferase: pyrR (F6R98_06745).
- UMP => Uridine. UMP + H2O <=> Uridine + Orthophosphate (R00963, EC 3.1.3.5). Catalysed by 5'-nucleotidase: F6R98_16405; 5'/3'-nucleotidase: surE (F6R98_10015).
- dUMP => dUDP. ATP + dUMP <=> ADP + dUDP (R02098, EC 2.7.4.9). Catalysed by dTMP kinase: F6R98_14075.
- dUMP => Deoxyuridine. dUMP + H2O <=> Deoxyuridine + Orthophosphate (R02102, EC 3.1.3.5, 3.1.3.89). Catalysed by 5'-nucleotidase: F6R98_16405; 5'/3'-nucleotidase: surE; 5'-deoxynucleotidase: F6R98_19410.
- dTMP => Thymidine. dTMP + H2O <=> Thymidine + Orthophosphate (R01569, EC 3.1.3.5, 3.1.3.89). Catalysed by 5'-nucleotidase: F6R98_16405; 5'/3'-nucleotidase: surE; 5'-deoxynucleotidase: F6R98_19410.
- dTTP => dTMP. dTTP + H2O <=> dTMP + Diphosphate (R11323, EC 3.6.1.9, 3.6.1.-). Catalysed by nucleoside triphosphate diphosphatase: F6R98_12095, mazG (F6R98_20205); nucleoside triphosphate pyrophosphatase: F6R98_08515.
- UTP => UMP. UTP + H2O <=> UMP + Diphosphate (R00662, EC 3.6.1.9, 3.6.1.-). Catalysed by nucleoside triphosphate diphosphatase: F6R98_12095, mazG; nucleoside triphosphate pyrophosphatase: F6R98_08515.
- CTP => CMP. CTP + H2O <=> CMP + Diphosphate (R00515, EC 3.6.1.9, 3.6.1.-). Catalysed by nucleoside triphosphate diphosphatase: F6R98_12095, mazG; nucleoside triphosphate pyrophosphatase: F6R98_08515.
- CMP => Cytidine. CMP + H2O <=> Cytidine + Orthophosphate (R00511, EC 3.1.3.5). Catalysed by 5'-nucleotidase: F6R98_16405; 5'/3'-nucleotidase: surE.
- CMP <=> CDP. ATP + CMP <=> ADP + CDP (R00512, EC 2.7.4.25). Catalysed by CMP/dCMP kinase: F6R98_08070.
- dCMP => Deoxycytidine. dCMP + H2O <=> Deoxycytidine + Orthophosphate (R01664, EC 3.1.3.5, 3.1.3.89). Catalysed by 5'-nucleotidase: F6R98_16405; 5'/3'-nucleotidase: surE; 5'-deoxynucleotidase: F6R98_19410.
- dCMP <=> dCDP. ATP + dCMP <=> ADP + dCDP (R01665, EC 2.7.4.25). Catalysed by CMP/dCMP kinase: F6R98_08070.
- 2'-Deoxy-5-hydroxymethylcytidine-5'-diphosphate => 2'-Deoxy-5-hydroxymethylcytidine-5'-triphosphate. 2'-Deoxy-5-hydroxymethylcytidine-5'-diphosphate + ATP <=> 2'-Deoxy-5-hydroxymethylcytidine-5'-triphosphate + ADP (R00139, EC 2.7.4.6). Catalysed by nucleoside-diphosphate kinase: F6R98_16970.
- dCTP => dUTP. dCTP + H2O <=> dUTP + Ammonia (R02325, EC 3.5.4.13). Catalysed by dCTP deaminase: F6R98_14750.
- 3'-UMP => Uridine. 3'-UMP + H2O <=> Uridine + Orthophosphate (R01877, EC 3.1.3.6). Catalysed by 5'/3'-nucleotidase: surE.
- 3'-CMP => Cytidine. 3'-CMP + H2O <=> Cytidine + Orthophosphate (R02370, EC 3.1.3.6). Catalysed by 5'/3'-nucleotidase: surE.

Modules complete in this genome
- Pyrimidine ribonucleotide biosynthesis, UMP => UDP/UTP,CDP/CTP (M00052)
- Deoxyribonucleotide biosynthesis, ADP/GDP/CDP/UDP => dATP/dGTP/dCTP/dUTP (M00053)
- Pyrimidine deoxyribonucleotide biosynthesis, UDP => dTTP (M00938)
